A KEGG organism pathway
Organism: Subtercola sp. PAMC28395 (Prokaryotes > Bacteria > Actinomycetota > Subtercola)
Projected from a reference pathway through KEGG orthologs, so not all of it need apply to this organism.

Reactions
- 2-Chloromaleylacetate => 2-Maleylacetate. 2-Chloromaleylacetate + NADH <=> 2-Maleylacetate + NAD+ + Cl- (R05355, EC 1.3.1.32). Catalysed by maleylacetate reductase: KPL76_07440.
- Benzene-1,2,4-triol => 2-Maleylacetate. Benzene-1,2,4-triol + Oxygen <=> 2-Maleylacetate (R03891, EC 1.13.11.37). Catalysed by hydroxyquinol 1,2-dioxygenase: KPL76_07455.
- 2,5-Dichloro-carboxymethylenebut-2-en-4-olide => 2,5-Dichloro-4-oxohex-2-enedioate. 2,5-Dichloro-carboxymethylenebut-2-en-4-olide + H2O <=> 2,5-Dichloro-4-oxohex-2-enedioate (R06835, EC 3.1.1.45). Catalysed by carboxymethylenebutenolidase: KPL76_02815, KPL76_14435.
- 2,5-Dichloro-4-oxohex-2-enedioate => 2-Chloro-3-oxoadipate. 2,5-Dichloro-4-oxohex-2-enedioate + 2 NADH + 2 H+ <=> 2-Chloro-3-oxoadipate + Hydrochloric acid + 2 NAD+ (R06848, EC 1.3.1.32). Catalysed by maleylacetate reductase: KPL76_07440.
- cis-2-Chloro-4-carboxymethylenebut-2-en-1,4-olide => 2-Chloromaleylacetate. cis-2-Chloro-4-carboxymethylenebut-2-en-1,4-olide + H2O <=> 2-Chloromaleylacetate (R05511, EC 3.1.1.45). Catalysed by carboxymethylenebutenolidase: KPL76_02815, KPL76_14435.
- trans-4-Carboxymethylenebut-2-en-4-olide => 2-Maleylacetate. trans-4-Carboxymethylenebut-2-en-4-olide + H2O <=> 2-Maleylacetate (R06838, EC 3.1.1.45). Catalysed by carboxymethylenebutenolidase: KPL76_02815, KPL76_14435.
- 2,4-Dichlorophenol => 3,5-Dichlorocatechol. 2,4-Dichlorophenol + Oxygen + NADPH + H+ <=> 3,5-Dichlorocatechol + NADP+ + H2O (R03997, EC 1.14.13.20). Catalysed by 2,4-dichlorophenol 6-monooxygenase: KPL76_07445.
- 4-Chlorophenol => 4-Chlorocatechol. 4-Chlorophenol + Oxygen + NADPH + H+ <=> 4-Chlorocatechol + NADP+ + H2O (R05441, EC 1.14.13.20). Catalysed by 2,4-dichlorophenol 6-monooxygenase: KPL76_07445.
- cis-4-Carboxymethylenebut-2-en-4-olide => 2-Maleylacetate. cis-4-Carboxymethylenebut-2-en-4-olide + H2O <=> 2-Maleylacetate (R03893, EC 3.1.1.45). Catalysed by carboxymethylenebutenolidase: KPL76_02815, KPL76_14435.
- Protoanemonin => cis-Acetylacrylate. Protoanemonin + H2O <=> cis-Acetylacrylate (R05510, EC 3.1.1.45). Catalysed by carboxymethylenebutenolidase: KPL76_02815, KPL76_14435.
- 4-Chlorocatechol => 5-Chloro-2-hydroxymuconic semialdehyde. 4-Chlorocatechol + Oxygen <=> 5-Chloro-2-hydroxymuconic semialdehyde (R05406, EC 1.13.11.2). Catalysed by catechol 2,3-dioxygenase: KPL76_05370.
- 2,3,5-Trichlorodienelactone => 2,3,5-Trichloromaleylacetate. 2,3,5-Trichlorodienelactone + H2O <=> 2,3,5-Trichloromaleylacetate (R09136, EC 3.1.1.45). Catalysed by carboxymethylenebutenolidase: KPL76_02815, KPL76_14435.
- 2,3,5-Trichloromaleylacetate => 2,4-Dichloro-3-oxoadipate. 2,3,5-Trichloromaleylacetate + 2 NADH + 2 H+ <=> 2,4-Dichloro-3-oxoadipate + 2 NAD+ + Hydrochloric acid (R09137, EC 1.3.1.32). Catalysed by maleylacetate reductase: KPL76_07440.
- 2,3,5-Trichloromaleylacetate => 2,4-Dichloro-3-oxoadipate. 2,3,5-Trichloromaleylacetate + 2 NADPH + 2 H+ <=> 2,4-Dichloro-3-oxoadipate + 2 NADP+ + Hydrochloric acid (R09138, EC 1.3.1.32). Catalysed by maleylacetate reductase: KPL76_07440.

The pathway described above: Chlorocyclohexane and chlorobenzene degradation - Subtercola sp. PAMC28395
KEGG pathway subt00361
Class: Metabolism > Xenobiotics biodegradation and metabolism
